Organism: Pseudokineococcus lusitanus. Proteins placed by automatic annotation (unreviewed entries).

Sub-pathway: 5-aminolevulinate from L-glutamyl-tRNA(Glu)
Step 1 of 2: glutamyl-tRNA reductase (EC 1.2.1.70). Genes: hemA (EDC03_1889, A0A3N1HL94)
  (S)-4-amino-5-oxopentanoate + tRNA(Glu) + NADP(+) = L-glutamyl-tRNA(Glu) + NADPH + H(+) [RHEA:12344]
Step 2 of 2: glutamate-1-semialdehyde 2,1-aminomutase (EC 5.4.3.8). Genes: hemL (EDC03_1884, A0A3N1HLS2)
  (S)-4-amino-5-oxopentanoate = 5-aminolevulinate [RHEA:14265]

Sub-pathway: coproporphyrinogen-III from 5-aminolevulinate
Step 1 of 4: porphobilinogen synthase (EC 4.2.1.24). Genes: EDC03_1886 (A0A3N1HLB0)
  2 5-aminolevulinate = porphobilinogen + 2 H2O + H(+) [RHEA:24064]
Step 4 of 4: uroporphyrinogen decarboxylase (EC 4.1.1.37). Genes: hemE (EDC03_3324, A0A3N1G8Z5)
  uroporphyrinogen III + 4 H(+) = coproporphyrinogen III + 4 CO2 [RHEA:19865]

Pathway: protoporphyrin-IX biosynthesis (porphyrin-containing compound metabolism) in Pseudokineococcus lusitanus.
